A KEGG organism pathway
Organism: Leclercia pneumoniae (Prokaryotes > Bacteria > Enterobacteria > Leclercia)
The steps and any description are KEGG's general ones. This genome's genes are matched to them by orthology.
Only part of this genome's gene assignments is listed here.

Reaction sequence 1
1. beta-D-Glucose 6-phosphate => D-Glucono-1,5-lactone 6-phosphate. beta-D-Glucose 6-phosphate + NADP+ <=> D-Glucono-1,5-lactone 6-phosphate + NADPH + H+ (R02736, EC 1.1.1.363, 1.1.1.49). Catalysed by glucose-6-phosphate 1-dehydrogenase: zwf (KQ929_07860). Alternatively: beta-D-Glucose 6-phosphate + NAD+ <=> D-Glucono-1,5-lactone 6-phosphate + NADH + H+ (R10907, EC 1.1.1.363). Catalysed by glucose-6-phosphate 1-dehydrogenase: zwf.
2. D-Glucono-1,5-lactone 6-phosphate => 6-Phospho-D-gluconate. D-Glucono-1,5-lactone 6-phosphate + H2O <=> 6-Phospho-D-gluconate (R02035, EC 3.1.1.31). Catalysed by 6-phosphogluconolactonase: pgl (KQ929_14435).
3. 6-Phospho-D-gluconate => D-Ribulose 5-phosphate. 6-Phospho-D-gluconate + NADP+ <=> D-Ribulose 5-phosphate + CO2 + NADPH + H+ (R01528, EC 1.1.1.44). Catalysed by 6-phosphogluconate dehydrogenase: gndA (KQ929_06995). Alternatively: 6-Phospho-D-gluconate + NAD+ <=> D-Ribulose 5-phosphate + CO2 + NADH + H+ (R10221, EC 1.1.1.343). Catalysed by 6-phosphogluconate dehydrogenase: gndA.
4. D-Ribulose 5-phosphate <=> D-Xylulose 5-phosphate (R01529, EC 5.1.3.1). Catalysed by ribulose-phosphate 3-epimerase: rpe (KQ929_01225).
5. From the product of step 3: D-Ribulose 5-phosphate <=> D-Ribose 5-phosphate. D-Ribose 5-phosphate <=> D-Ribulose 5-phosphate (R01056, EC 5.3.1.6). Catalysed by ribose 5-phosphate isomerase A: rpiA (KQ929_03415).
6. D-Ribose 5-phosphate + D-Xylulose 5-phosphate <=> Sedoheptulose 7-phosphate + D-Glyceraldehyde 3-phosphate. Sedoheptulose 7-phosphate + D-Glyceraldehyde 3-phosphate <=> D-Ribose 5-phosphate + D-Xylulose 5-phosphate (R01641, EC 2.2.1.1). Catalysed by transketolase: tkt (KQ929_03335), tkt (KQ929_05425), KQ929_05960, KQ929_05965.
7. Sedoheptulose 7-phosphate + D-Glyceraldehyde 3-phosphate <=> D-Erythrose 4-phosphate + D-Fructose 6-phosphate (R08575, EC 2.2.1.2). Catalysed by transaldolase: tal (KQ929_05430), tal (KQ929_17510).
8. D-Erythrose 4-phosphate + D-Xylulose 5-phosphate <=> D-Fructose 6-phosphate + D-Glyceraldehyde 3-phosphate. D-Fructose 6-phosphate + D-Glyceraldehyde 3-phosphate <=> D-Erythrose 4-phosphate + D-Xylulose 5-phosphate (R01067, EC 2.2.1.1). Catalysed by transketolase: tkt, KQ929_05960, KQ929_05965.
9. D-Fructose 6-phosphate <=> alpha-D-Glucose 6-phosphate. alpha-D-Glucose 6-phosphate <=> D-Fructose 6-phosphate (R13199, EC 5.3.1.9). Catalysed by glucose-6-phosphate isomerase: pgi (KQ929_19350).
10. alpha-D-Glucose 6-phosphate <=> beta-D-Glucose 6-phosphate (R02739, EC 5.3.1.9). Catalysed by glucose-6-phosphate isomerase: pgi.

Reaction sequence 2
1. beta-D-Glucose 6-phosphate => D-Glucono-1,5-lactone 6-phosphate. Reaction R02736 (zwf), as in step 1 of reaction sequence 1.
2. D-Glucono-1,5-lactone 6-phosphate => 6-Phospho-D-gluconate. Reaction R02035 (pgl), as in step 2 of reaction sequence 1.
3. 6-Phospho-D-gluconate => 2-Dehydro-3-deoxy-6-phospho-D-gluconate. 6-Phospho-D-gluconate <=> 2-Dehydro-3-deoxy-6-phospho-D-gluconate + H2O (R02036, EC 4.2.1.12). Catalysed by phosphogluconate dehydratase: edd (KQ929_07865).
4. 2-Dehydro-3-deoxy-6-phospho-D-gluconate <=> D-Glyceraldehyde 3-phosphate + Pyruvate (R05605, EC 4.1.2.14). Catalysed by 2-dehydro-3-deoxyphosphogluconate aldolase / (4S)-4-hydroxy-2-oxoglutarate aldolase: kdgA (KQ929_07870).

Reaction sequence 3 (genes listed for only part of it)
1. D-Ribulose 5-phosphate + Formaldehyde <=> D-arabino-Hex-3-ulose 6-phosphate. Reaction R05338.
2. D-arabino-Hex-3-ulose 6-phosphate <=> D-Fructose 6-phosphate. Reaction R05339.
3. D-Fructose 6-phosphate => D-Fructose 1,6-bisphosphate. ATP + D-Fructose 6-phosphate <=> ADP + D-Fructose 1,6-bisphosphate (R00756, EC 2.7.1.11). Catalysed by 6-phosphofructokinase 1: pfkA (KQ929_21085); 6-phosphofructokinase 2: pfkB (KQ929_11665).
4. D-Fructose 1,6-bisphosphate <=> D-Glyceraldehyde 3-phosphate. D-Fructose 1,6-bisphosphate <=> Glycerone phosphate + D-Glyceraldehyde 3-phosphate (R01068, EC 4.1.2.13). Catalysed by fructose-bisphosphate aldolase, class II: fbaA (KQ929_03385), KQ929_19070; fructose-bisphosphate aldolase, class I: fbaB (KQ929_06720).

Further reactions
* D-Ribose 5-phosphate <=> 5-Phospho-alpha-D-ribose 1-diphosphate. ATP + D-Ribose 5-phosphate <=> AMP + 5-Phospho-alpha-D-ribose 1-diphosphate (R01049, EC 2.7.6.1). Catalysed by ribose-phosphate pyrophosphokinase: prs (KQ929_08445).
* D-Fructose 1,6-bisphosphate => D-Fructose 6-phosphate. D-Fructose 1,6-bisphosphate + H2O <=> D-Fructose 6-phosphate + Orthophosphate (R00762, EC 3.1.3.11). Catalysed by fructose-1,6-bisphosphatase II: yggF (KQ929_03360), glpX (KQ929_21125); fructose-1,6-bisphosphatase I: fbp (KQ929_18400).
* alpha-D-Glucose 6-phosphate <=> beta-D-Fructose 6-phosphate (R02740, EC 5.3.1.9). Catalysed by glucose-6-phosphate isomerase: pgi.
* D-Gluconic acid => 6-Phospho-D-gluconate. ATP + D-Gluconic acid <=> ADP + 6-Phospho-D-gluconate (R01737, EC 2.7.1.12). Catalysed by gluconokinase: gntK (KQ929_01000).
* D-Gluconic acid <=> 2-Keto-D-gluconic acid. D-Gluconic acid + NADP+ <=> 2-Keto-D-gluconic acid + NADPH + H+ (R01739, EC 1.1.1.215). Catalysed by glyoxylate/hydroxypyruvate/2-ketogluconate reductase: ghrB (KQ929_19720).
* D-Ribose <=> D-Ribose 5-phosphate. ATP + D-Ribose <=> ADP + D-Ribose 5-phosphate (R01051, EC 2.7.1.15). Catalysed by ribokinase: rbsK (KQ929_20745).
* alpha-D-Ribose 1-phosphate <=> D-Ribose 5-phosphate (R01057, EC 5.4.2.2, 5.4.2.7). Catalysed by phosphoglucomutase: pgm (KQ929_14730); phosphopentomutase: deoB (KQ929_17655).
* 2-Deoxy-D-ribose 1-phosphate <=> 2-Deoxy-D-ribose 5-phosphate (R02749, EC 5.4.2.7). Catalysed by phosphopentomutase: deoB.
* 2-Deoxy-D-ribose 5-phosphate <=> D-Glyceraldehyde 3-phosphate. 2-Deoxy-D-ribose 5-phosphate <=> D-Glyceraldehyde 3-phosphate + Acetaldehyde (R01066, EC 4.1.2.4). Catalysed by deoxyribose-phosphate aldolase: deoC (KQ929_17665).
* Deoxyribose <=> 2-Deoxy-D-ribose 5-phosphate. 2-Deoxy-D-ribose 5-phosphate + ADP <=> Deoxyribose + ATP (R02750, EC 2.7.1.15). Catalysed by ribokinase: rbsK.
* D-Ribose 1,5-bisphosphate => 5-Phospho-alpha-D-ribose 1-diphosphate. D-Ribose 1,5-bisphosphate + ATP <=> 5-Phospho-alpha-D-ribose 1-diphosphate + ADP (R06836, EC 2.7.4.23). Catalysed by ribose 1,5-bisphosphokinase: phnN (KQ929_19025).

Name of this pathway: Pentose phosphate pathway - Leclercia pneumoniae
KEGG pathway lpnu00030
Class: Metabolism > Carbohydrate metabolism

Modules complete in this genome
* Pentose phosphate pathway (Pentose phosphate cycle) (M00004)
* PRPP biosynthesis, ribose-5P => PRPP (M00005)
* Pentose phosphate pathway, oxidative phase, glucose-6P => ribulose-5P (M00006)
* Pentose phosphate pathway, non-oxidative phase, fructose-6P => ribose-5P (M00007)
* Entner-Doudoroff pathway, glucose-6P => glyceraldehyde-3P + pyruvate (M00008)
